glycerol kinase deficiency pathway
Pan paniscus, Rat Genome Database Pathway Ontology annotations

A rare metabolic disease due to alterations in the glycerol metabolic pathway resulting from defects in the glycerol kinase enzyme.

Identifier: PW:0002018
Synonyms: GK deficiency pathway; GKD pathway; hyperglycerolemia disease pathway; hyperglycerolemia pathway
Parent terms: is a inborn error of carbohydrate metabolism pathway
Evidence codes: ISO sequence orthology

Genes annotated directly: ISO from SMPDB (13):
AGPAT1, AKR1B1, ALDH3A1, DGKA, GK, GLYCTK, GPAM, GPD1, GPD2, LIPC, LPL, PLPP1, PLPP2
